EMBL GEMs Nocardia pseudobrasiliensis NBRC 108224: Glutamate metabolism
Organism: Nocardia pseudobrasiliensis NBRC 108224
5 reactions and 10 genes.
The model file names no subsystems; reactions are grouped by the subsystem or pathway that their identifiers have in BiGG, VMH, KEGG or MetaCyc, so a group may be only a fragment of its pathway.

reaction | equation | compartment | EC | gene rule | PMID
Glutamine synthetase | ATP + L-Glutamate + Ammonium => ADP + L-Glutamine + H+ + Phosphate | cytosol | 6.3.1.2 | WP_068005926.1 or (WP_062510220.1 and WP_062512046.1 and WP_068002963.1 and WP_068005352.1) | -
Glutaminase | L-Glutamine + H2O => L-Glutamate + Ammonium | cytosol | 6.3.5.5 | WP_082875572.1 | -
Glutamate Decarboxylase | L-Glutamate + H+ => 4-Aminobutanoate + CO2 | cytosol | 4.1.1.15 | WP_067992520.1 | -
Glutamate dehydrogenase  NAD | L-Glutamate + H2O + NAD+ => 2-Oxoglutarate + H+ + NADH + Ammonium | cytosol | 1.4.1.4 | WP_067999070.1 | -
Glutamate synthase (NADPH) | 2-Oxoglutarate + L-Glutamine + H+ + NADPH => 2 L-Glutamate + NADP+ | cytosol | 1.4.1.13 | WP_068004482.1 and WP_068004485.1 | -

Genes: WP_068005926.1, WP_062510220.1, WP_062512046.1, WP_068002963.1, WP_068005352.1, WP_067992520.1, WP_067999070.1, WP_082875572.1, WP_068004482.1, WP_068004485.1